Pathway: Taurine and hypotaurine metabolism - Agreia sp. COWG
KEGG pathway agx00430
Organism: Agreia sp. COWG (Prokaryotes > Bacteria > Actinomycetota > Agreia)
The steps and any description are KEGG's general ones. This genome's genes are matched to them by orthology.
Class: Metabolism > Metabolism of other amino acids

Phosphate acetyltransferase-acetate kinase pathway, acetyl-CoA => acetate (module M00579, complete in this genome)
Step 1: Acetyl-CoA <=> Acetyl phosphate. Acetyl-CoA + Orthophosphate <=> CoA + Acetyl phosphate (R00230, EC 2.3.1.8). Catalysed by phosphate acetyltransferase: pta (AGREI_0714).
Step 2: Acetyl phosphate <=> Acetate. ATP + Acetate <=> ADP + Acetyl phosphate (R00315, EC 2.7.2.1). Catalysed by acetate kinase: ackA (AGREI_0715).

Further reactions
  2-Oxoglutarate + Taurine => L-Glutamate + Sulfoacetaldehyde. Taurine + 2-Oxoglutarate <=> Sulfoacetaldehyde + L-Glutamate (R01684, EC 2.6.1.55). Catalysed by taurine---2-oxoglutarate transaminase: AGREI_1012.
  L-Alanine <=> Pyruvate. L-Alanine + NAD+ + H2O <=> Pyruvate + Ammonia + NADH + H+ (R00396, EC 1.4.1.1). Catalysed by alanine dehydrogenase: ald (AGREI_2886).

Modules complete in this genome
  Phosphate acetyltransferase-acetate kinase pathway, acetyl-CoA => acetate (M00579)
